Menaquinone biosynthesis in Virgibacillus indicus

Class: Quinol/quinone metabolism. Proteins placed by automatic annotation (unreviewed entries).

Sub-pathway: menaquinol from 1,4-dihydroxy-2-naphthoate
Step 1 of 2: 1,4-dihydroxy-2-naphthoate polyprenyltransferase (EC 2.5.1.74). Genes: menA (CIL03_09575, A0A265NAP7)
  an all-trans-polyprenyl diphosphate + 1,4-dihydroxy-2-naphthoate + H(+) = a 2-demethylmenaquinol + CO2 + diphosphate [RHEA:26478]
Step 2 of 2: demethylmenaquinone methyltransferase (EC 2.1.1.163). Genes: menG (CIL03_02920, A0A265NF65)
  a 2-demethylmenaquinol + S-adenosyl-L-methionine = a menaquinol + S-adenosyl-L-homocysteine + H(+) [RHEA:42640]

Not placed at a step:
Member: o-succinylbenzoate synthase (EC 4.2.1.113). Genes: menC (CIL03_18440, A0A265N561)
  (1R,6R)-6-hydroxy-2-succinyl-cyclohexa-2,4-diene-1-carboxylate = 2-succinylbenzoate + H2O [RHEA:10196]
Member: o-succinylbenzoate--CoA ligase (EC 6.2.1.26). Genes: menE (CIL03_09550, A0A265NAQ1)
  2-succinylbenzoate + ATP + CoA = 2-succinylbenzoyl-CoA + AMP + diphosphate [RHEA:17009]
Member: isochorismate synthase (EC 5.4.4.2). Genes: menF (CIL03_09570, A0A265N972)
  chorismate = isochorismate [RHEA:18985]
Member: 2-succinyl-5-enolpyruvyl-6-hydroxy-3-cyclohexene-1-carboxylic-acid synthase (EC 2.2.1.9). Genes: menD (CIL03_09565, A0A265N958)
  isochorismate + 2-oxoglutarate + H(+) = 5-enolpyruvoyl-6-hydroxy-2-succinyl-cyclohex-3-ene-1-carboxylate + CO2 [RHEA:25593]
Member: 2-succinyl-6-hydroxy-2,4-cyclohexadiene-1-carboxylate synthase (EC 4.2.99.20). Genes: menH (CIL03_09560, A0A265N9P7)
  5-enolpyruvoyl-6-hydroxy-2-succinyl-cyclohex-3-ene-1-carboxylate = (1R,6R)-6-hydroxy-2-succinyl-cyclohexa-2,4-diene-1-carboxylate + pyruvate [RHEA:25597]
Member: 1,4-dihydroxy-2-naphthoyl-CoA synthase (EC 4.1.3.36). Genes: menB (CIL03_09555, A0A265N929)
  2-succinylbenzoyl-CoA + H(+) = 1,4-dihydroxy-2-naphthoyl-CoA + H2O [RHEA:26562]
Other members. Genes: CIL03_10690 (A0A265NAD2)
